PlantSEED subsystem: Chlorophyll Biosynthesis

Organism: Brachypodium distachyon. PlantSEED functional roles with their genes and reactions; genes were assigned by protein similarity to curated Arabidopsis enzymes.

Uroporphyrinogen III decarboxylase (EC 4.1.1.37)
  genes: Bradi2g43900.1, Bradi1g63087.1
  4 H+ + UroporphyrinogenIII => 4 CO2 + CoproporphyrinogenIII
Coproporphyrinogen III oxidase, aerobic (EC 1.3.3.3)
  genes: Bradi5g21310.1
  O2 + 2 H+ + CoproporphyrinogenIII => 2 H2O + 2 CO2 + ProtoporphyrinogenIX
Protoporphyrinogen IX oxidase, aerobic, HemY (EC 1.3.3.4)
  genes: Bradi5g14120.1, Bradi2g11107.1
  3 O2 + 2 ProtoporphyrinogenIX <=> 6 H2O + 2 Protoporphyrin
Protoporphyrin IX Mg-chelatase subunit D (EC 6.6.1.1)
  genes: Bradi1g04300.1
  H2O + ATP + Mg + Protoporphyrin <=> ADP + Phosphate + 3 H+ + Mg-protoporphyrin IX
Protoporphyrin IX Mg-chelatase subunit H (EC 6.6.1.1)
  genes: Bradi1g19220.1
  H2O + ATP + Mg + Protoporphyrin <=> ADP + Phosphate + 3 H+ + Mg-protoporphyrin IX
Protoporphyrin IX Mg-chelatase subunit I (EC 6.6.1.1)
  genes: Bradi1g49770.1
  H2O + ATP + Mg + Protoporphyrin <=> ADP + Phosphate + 3 H+ + Mg-protoporphyrin IX
Mg-protoporphyrin O-methyltransferase (EC 2.1.1.11)
  genes: Bradi1g50040.1
  S-Adenosyl-L-methionine + Mg-protoporphyrin IX <=> S-Adenosyl-homocysteine + Mg-Protoporphyrin IX 13-monomethyl ester
Mg protoporphyrin IX monomethyl ester oxidative cyclase (aerobic) (EC 1.14.13.81)
  genes: Bradi2g10770.1
  NADPH + O2 + H+ + Mg-Protoporphyrin IX 13-monomethyl ester => H2O + NADP + 13(1)-Hydroxy-Mg-protoporphyrin IX 13-monomethyl ester
  NADPH + O2 + H+ + 13(1)-Oxo-Mg-protoporphyrin IX 13-monomethyl ester => 2 H2O + NADP + Divinylprotochlorophyllide
  NADPH + O2 + H+ + 13(1)-Hydroxy-Mg-protoporphyrin IX 13-monomethyl ester => 2 H2O + NADP + 13(1)-Oxo-Mg-protoporphyrin IX 13-monomethyl ester
Divinyl (proto)chlorophyllide a 8-vinyl-reductase (EC 1.3.1.75)
  genes: Bradi1g62410.3
  NADPH + H+ + Divinylprotochlorophyllide <=> NADP + monovinyl protochlorophyllide a
Geranylgeranyl diphosphate reductase (EC 1.3.1.83)
  genes: Bradi2g09777.1, Bradi3g59430.1
  NADPH + H+ + Tetrahydrogeranylgeranyl diphosphate => NADP + Phytyl diphosphate
  NADPH + H+ + Dihydrogeranylgeranyl diphosphate => NADP + Tetrahydrogeranylgeranyl diphosphate
  NADPH + H+ + Geranylgeranyl diphosphate => NADP + Dihydrogeranylgeranyl diphosphate
  NADPH + H+ + GG-chl a <=> NADP + dihydroGG-chl a
  NADPH + 2 H+ + tetrahydroGG-chl a <=> NADP + Chlorophyll a
  NADPH + H+ + dihydroGG-chl a <=> NADP + tetrahydroGG-chl a
Chlorophyll a synthase ChlG (EC 2.5.1.62)
  genes: Bradi2g28460.1
  2 H+ + Chlorophyllide + Phytyl diphosphate <=> PPi + Chlorophyll a
  H+ + Geranylgeranyl diphosphate + Chlorophyllide <=> PPi + GG-chl a
Light-dependent protochlorophyllide reductase (EC 1.3.1.33)
  genes: Bradi5g26230.1, Bradi3g57380.1
  NADP + Chlorophyllide <=> NADPH + H+ + monovinyl protochlorophyllide a

Class: Cofactors

MetaCyc pathways covered: 3,8-divinyl-chlorophyllide a biosynthesis I (aerobic, light-dependent); chlorophyll a biosynthesis II; chlorophyll a biosynthesis I